Pathway: Autophagy - yeast - Podospora bellae-mahoneyi
KEGG pathway pbel04138
Organism: Podospora bellae-mahoneyi (Eukaryotes > Fungi > Ascomycetes > Sordariomycetes)
The steps and any description are KEGG's general ones. This genome's genes are matched to them by orthology.
Only part of this genome's gene assignments is listed here.
Class: Cellular Processes > Transport and catabolism

[Interactions and regulation (reference wiring, genes placed by orthology)]
  ras1/ras2 activates PKA4/TPK2_2.
  PKA4/TPK2_2 indirectly inhibits ATG1 and ATG13 by phosphorylation.
  ATG13 activates ATG9 and ATG1.
  ATG1 activates ATG9 and ATG2 by phosphorylation.
  ATG2 activates ATG9 and ATG18.
  ATG9 binds ATG27 and ATG11.
  ATG9 activates ATG18.
  KOG1 binds TOR1.
  LST8 binds TOR1.
  The complex of ATG1 + SNF1_1 + QC761_604540 [SAK1] activates SNF1_1 by phosphorylation.
  SNF1_1 indirectly activates ATG1.
  ARP2_1 group (ARP2_1, ARP3, ARC15, ARC19, ARC18, arc1, ARC35) activates ATG11.
  LCB1/LCB2 inhibits the complex of KOG1 + TOR1 + LST8.
  The complex of KOG1 + TOR1 + LST8 activates SCH9 by phosphorylation.
  The complex of KOG1 + TOR1 + LST8 inhibits ATG13 by phosphorylation.
  SCH9 inhibits tmk2 and RIM15.
  tmk2 inhibits PKA4/TPK2_2 by phosphorylation.
  The complex of GCN2 + QC761_605980 [EIF2S1] + KOG1 + TOR1 + LST8 inhibits GCN2 by phosphorylation.
  GCN2 activates QC761_605980 [EIF2S1] by phosphorylation.
  The complex of TAP42 + KOG1 + TOR1 + LST8 + PPH1 activates TAP42 by phosphorylation.
  TAP42 activates PPH1.
  PPH1 indirectly inhibits ATG1 by dephosphorylation.
  TIP41 inhibits TAP42.
  atg6 binds VPS34.
  VPS34 activates 1-Phosphatidyl-D-myo-inositol by phosphorylation.
  QC761_609890 [IPMK] indirectly inhibits 1-Phosphatidyl-1D-myo-inositol 3-phosphate.
  1-Phosphatidyl-1D-myo-inositol 3-phosphate activates ATG18.
  VPS15 activates VPS34.
  YMR1 activates 1-Phosphatidyl-1D-myo-inositol 3-phosphate by dephosphorylation.
  KCS1 indirectly inhibits 1-Phosphatidyl-1D-myo-inositol 3-phosphate.
  ATG7 activates atg12 and ATG8.
  ATG5 binds atg12.
  The complex of atg12 + ATG5 indirectly activates ATG8.
  The complex of atg12 + ATG5 activates ATG3.
  ATG3 activates ATG8.
  ATG4 activates ATG8.
  ATG4 inhibits the complex of Phosphatidylethanolamine + ATG8.

[Genes]
  LCB1 (QC761_508370): serine palmitoyltransferase component [K00654; EC 2.3.1.50]
  LCB2 (QC761_706850): serine palmitoyltransferase component [K00654; EC 2.3.1.50]
  VPS34 (QC761_120030): Phosphatidylinositol (PI) 3-kinase [K00914; EC 2.7.1.137]
  QC761_609890: hypothetical protein [K00915; EC 2.7.1.140, 2.7.1.151]
  PRB1 (QC761_112990): proteinase B [K01336; EC 3.4.21.48, 3.4.21.-]
  APR1 (QC761_509000): aspartic proteinase precursor [K01381; EC 3.4.23.25]
  QC761_605980: hypothetical protein [K03237]
  PKA4 (QC761_118940): cytochrome c oxidase subunit 1 [K04345; EC 2.7.11.11]
  TPK2_2 (QC761_708890): cAMP-dependent protein kinase catalytic subunit [K04345; EC 2.7.11.11]
  PPH1 (QC761_601940): Serine/threonine-protein phosphatase PP2A catalytic subunit [K04382; EC 3.1.3.16]
  tmk2 (QC761_213340): mitogen-activated protein kinase 7 [K04464; EC 2.7.11.24]
  ARC15 (QC761_604010): actin related protein 2/3 complex, subunit 5 [K05754]
  ARC19 (QC761_120940): actin related protein 2/3 complex, subunit 4 [K05755]
  ARC18 (QC761_502810): actin related protein 2/3 complex, subunit 3 [K05756]
  arc1 (QC761_107210): actin related protein 2/3 complex, subunit 1A/1B [K05757]
  ARC35 (QC761_117600): actin related protein 2/3 complex, subunit 2 [K05758]
  SEC18 (QC761_605220): transport between ER and Golgi ATPase protein [K06027; EC 3.6.4.6]
  PHO85 (QC761_707040): negative regulator of the PHO system [K06655; EC 2.7.11.22]
  ATG22 (QC761_108750): MFS transporter, UMF1 family [K06902]
  TOR1 (QC761_409630): phosphatidylinositol kinase-related protein kinase tor1 [K07203; EC 2.7.11.1]
  KOG1 (QC761_114810): regulatory associated protein of mTOR [K07204]
  KCS1 (QC761_604660): inositol polyphosphate kinase kcs1 [K07756; EC 2.7.4.21]
  ras1 (QC761_123850): GTPase KRas [K07827]
  ras2 (QC761_201010): GTPase KRas [K07827]
  GTP14 (QC761_203480): Ras-related protein Rab-7A [K07897; EC 3.6.5.2]
  LST8 (QC761_212360): target of rapamycin complex subunit LST8 [K08266]
  ATG1 (QC761_710890): Serine/threonine-protein kinase [K08269; EC 2.7.11.1]
  ATG11 (QC761_114210): autophagy-related protein 11 [K08330]
  ATG13 (QC761_001500): autophagy-related protein 13 [K08331]
  VPS15 (QC761_601830): Serine/threonine-protein kinase [K08333; EC 2.7.11.1]
  atg6 (QC761_111020): beclin [K08334]
  atg12 (QC761_407460): ubiquitin-like protein ATG12 [K08336]
  ATG7 (QC761_0032910): ubiquitin-like modifier-activating enzyme ATG7 [K08337]
  ATG5 (QC761_200160): autophagy-related protein 5 [K08339]
  ATG8 (QC761_305250): GABA(A) receptor-associated protein [K08341]
  ATG4 (QC761_505430): cysteine protease ATG4 [K08342; EC 3.4.22.-]
  ATG3 (QC761_120610): ubiquitin-like-conjugating enzyme ATG3 [K08343]
  vti1 (QC761_111030): vesicle transport through interaction with t-SNAREs 1 [K08493]
  YKT6 (QC761_706890): synaptobrevin homolog YKT6 [K08516]
  VPS45 (QC761_0103920): vacuolar protein sorting-associated protein 45 [K12479]
  SNF1_1 (QC761_0031630): Protein kinase [K12761; EC 2.7.11.1]
  RIM15 (QC761_117910): rim15, signal transduction response regulator [K12767; EC 2.7.11.36]
  SEC17 (QC761_306520): alpha-soluble NSF attachment protein [K15296]
  GCN2 (QC761_210500): eukaryotic translation initiation factor 2-alpha kinase [K16196; EC 2.7.11.1]
  ARP2_1 (QC761_213930): actin-related protein 2 [K17260]
  TAP42 (QC761_606130): Type 2A phosphatase-associated protein 42 [K17606]
  TIP41 (QC761_708490): Tap42 interacting protein [K17607]
  ATG15 (QC761_710230): putative lipase atg15 [K17900; EC 3.1.1.3]
  ATG2 (QC761_212950): autophagy-related protein 2 [K17906]
  ATG9 (QC761_505550): autophagy-related protein 9 [K17907]
  ATG18 (QC761_603970): autophagy-related protein 18 [K17908]
  YMR1 (QC761_706700): phosphatidylinositol-3-phosphatase ymr1 [K18083; EC 3.1.3.64, 3.1.3.95]
  ARP3 (QC761_307470): actin-related protein 3 [K18584]
  SCH9 (QC761_109070): Serine/threonine-protein kinase [K19800; EC 2.7.11.1]
  VPS8 (QC761_106550): vacuolar protein sorting-associated protein 8 [K20178]
  VPS11 (QC761_309790): vacuolar protein sorting-associated protein 11 [K20179]
  vps16 (QC761_706430): vacuolar protein sorting-associated protein 16 [K20180]
  PEP3 (QC761_708330): vacuolar protein sorting-associated protein 18 [K20181]
  VPS33 (QC761_109390): vacuolar protein sorting-associated protein 33A [K20182]
  VAM6 (QC761_305220): Vam6/Vps39-like protein vacuolar protein sorting-associated protein 39 [K20183]
  VPS41 (QC761_502070): vacuolar protein sorting-associated protein 41 [K20184]
  MON1 (QC761_110180): vacuolar fusion protein MON1 [K20195]
  ATG27 (QC761_604640): autophagy-related protein 27 [K21141]
  QC761_604540: hypothetical protein [K21157; EC 2.7.11.1]
  PCL5 (QC761_117320): PHO85 cyclin-5 [K21197]
